Organism: Actinacidiphila yanglinensis. Proteins placed by automatic annotation (unreviewed entries).

Member: valine dehydrogenase (NAD(+)) (EC 1.4.1.23). Genes: SAMN05216223_10454 (A0A1H5YM91)
  L-valine + NAD(+) + H2O = 3-methyl-2-oxobutanoate + NH4(+) + NADH + H(+) [RHEA:30763]

Pathway: L-valine degradation (amino-acid degradation) in Actinacidiphila yanglinensis.
